MapMan bin: Cellular respiration > tricarboxylic acid cycle > succinyl-CoA ligase heterodimer > subunit beta
Species: Quercus lobata
Database: MapMan bin assignment (PLAZA 5.0)
Identifier: 2.3.5.2
Parent bin: Cellular respiration > tricarboxylic acid cycle > succinyl-CoA ligase heterodimer

Genes assigned to this bin (2):
- LOC115959712 (ATP citrate lyase (ACL) family protein)
- QL09p040223
